Arginine and proline metabolism - Carnobacterium sp. 17-4
KEGG pathway crn00330
Organism: Carnobacterium sp. 17-4 (Prokaryotes > Bacteria > Bacilli > Carnobacterium)
Projected from a reference pathway through KEGG orthologs, so not all of it need apply to this organism.
Class: Metabolism > Amino acid metabolism

[Proline biosynthesis, glutamate => proline (module M00015, complete in this genome)]
Step 1: L-Glutamate => L-Glutamyl 5-phosphate. ATP + L-Glutamate <=> ADP + L-Glutamyl 5-phosphate (R00239, EC 2.7.2.11). Catalysed by glutamate 5-kinase: proJ (CAR_c02640).
Step 2: L-Glutamyl 5-phosphate => L-Glutamate 5-semialdehyde. L-Glutamate 5-semialdehyde + Orthophosphate + NADP+ <=> L-Glutamyl 5-phosphate + NADPH + H+ (R03313, EC 1.2.1.41). Catalysed by glutamate-5-semialdehyde dehydrogenase: proA (CAR_c02630).
Step 3: L-Glutamate 5-semialdehyde <=> (S)-1-Pyrroline-5-carboxylate. L-Glutamate 5-semialdehyde <=> (S)-1-Pyrroline-5-carboxylate + H2O (R03314). Non-enzymatic.
Step 4: (S)-1-Pyrroline-5-carboxylate <=> L-Proline. L-Proline + NADP+ <=> (S)-1-Pyrroline-5-carboxylate + NADPH + H+ (R01251, EC 1.5.1.2). Catalysed by pyrroline-5-carboxylate reductase: proH (CAR_c02290).

[Further reactions]
* N4-Acetylaminobutanal => 4-Acetamidobutanoate. N4-Acetylaminobutanal + NAD+ + H2O <=> 4-Acetamidobutanoate + NADH + H+ (R05050, EC 1.2.1.3). Catalysed by aldehyde dehydrogenase (NAD+): ywdH (CAR_c19210).
* (S)-1-Pyrroline-5-carboxylate <=> L-Proline. L-Proline + NAD+ <=> (S)-1-Pyrroline-5-carboxylate + NADH + H+ (R01248, EC 1.5.1.2). Catalysed by pyrroline-5-carboxylate reductase: proH.
* 4-Aminobutyraldehyde => 4-Aminobutanoate. 4-Aminobutyraldehyde + NADP+ + H2O <=> 4-Aminobutanoate + NADPH + H+ (R01986, EC 1.2.1.3). Catalysed by aldehyde dehydrogenase (NAD+): ywdH.
* 4-Aminobutyraldehyde => 4-Aminobutanoate. 4-Aminobutyraldehyde + NAD+ + H2O <=> 4-Aminobutanoate + NADH + H+ (R02549, EC 1.2.1.3). Catalysed by aldehyde dehydrogenase (NAD+): ywdH.
* Creatinine => N-Methylhydantoin. Creatinine + H2O <=> N-Methylhydantoin + Ammonia (R02922, EC 3.5.4.21). Catalysed by cytosine/creatinine deaminase: atzC (CAR_c00490).
* L-1-Pyrroline-3-hydroxy-5-carboxylate => Hydroxyproline. Hydroxyproline + NAD+ <=> L-1-Pyrroline-3-hydroxy-5-carboxylate + NADH + H+ (R03291, EC 1.5.1.2). Catalysed by pyrroline-5-carboxylate reductase: proH.
* L-1-Pyrroline-3-hydroxy-5-carboxylate => Hydroxyproline. Hydroxyproline + NADP+ <=> L-1-Pyrroline-3-hydroxy-5-carboxylate + NADPH + H+ (R03293, EC 1.5.1.2). Catalysed by pyrroline-5-carboxylate reductase: proH.
* L-erythro-4-Hydroxyglutamate => (4R)-4-Hydroxy-2-oxoglutarate. D-Aspartate + (4R)-4-Hydroxy-2-oxoglutarate <=> Oxaloacetate + L-erythro-4-Hydroxyglutamate (R05053, EC 2.6.1.21). Catalysed by D-alanine transaminase: dat (CAR_c07190).

[Modules complete in this genome]
* Proline biosynthesis, glutamate => proline (M00015)
